Terpenoid backbone biosynthesis - Tuanshanicoccus lijuaniae
KEGG pathway tlj00900
Organism: Tuanshanicoccus lijuaniae (Prokaryotes > Bacteria > Bacilli > Tuanshanicoccus)
Derived from the reference map by orthology, which does not show that the pathway is active here.
Only part of this genome's gene assignments is listed here.
Class: Metabolism > Metabolism of terpenoids and polyketides

Reactions:
- (R)-Mevalonate => (R)-5-Phosphomevalonate. ATP + (R)-Mevalonate <=> ADP + (R)-5-Phosphomevalonate (R02245, EC 2.7.1.36). Catalysed by mevalonate kinase: mvk (I4Q36_06985).
- (R)-5-Diphosphomevalonate => Isopentenyl diphosphate. ATP + (R)-5-Diphosphomevalonate <=> ADP + Orthophosphate + Isopentenyl diphosphate + CO2 (R01121, EC 4.1.1.33). Catalysed by diphosphomevalonate decarboxylase: mvaD (I4Q36_06990).
